7-cyano-7-deazaguanine biosynthesis in Pedobacter cryotolerans

Class: Purine metabolism. Proteins placed by automatic annotation (unreviewed entries).

Member: 6-carboxytetrahydropterin synthase (EC 4.1.2.50). Genes: FA045_07245 (A0A4U1C8X0)
  7,8-dihydroneopterin 3'-triphosphate + H2O = 6-carboxy-5,6,7,8-tetrahydropterin + triphosphate + acetaldehyde + 2 H(+) [RHEA:27966]
Member: 7-carboxy-7-deazaguanine synthase (EC 4.3.99.3). Genes: queE (FA045_04025, A0A4U1CCI0)
  6-carboxy-5,6,7,8-tetrahydropterin + H(+) = 7-carboxy-7-carbaguanine + NH4(+) [RHEA:27974]
